anaerobic energy metabolism (invertebrates, mitochondrial) in Pylaiella littoralis
Subsystem of phaeogem Pylaiella littoralis, a genome-scale metabolic model of Pylaiella littoralis. It holds 7 reactions and 24 genes.

1. (S)-Malate:NADP+ oxidoreductase(oxaloacetate-decarboxylating)
   (S)-malate + NAD+ → NADH + pyruvate + CO2  (cytosol)
   Genes: (P_littoralis_Contig203_76_2) or (P_littoralis_Contig149_1_3) or (P_littoralis_Contig48_61_2) or (P_littoralis_Contig642_16_1) or (P_littoralis_Contig187_1_1)

2. pyruvate dehydrogenase (NAD+)
   pyruvate + NAD+ + CoA → acetyl-CoA + CO2 + NADH  (cytosol)
   Genes: (P_littoralis_Contig329_52_3) or (P_littoralis_Contig2_289_1) or (P_littoralis_Contig6_202_1) or (P_littoralis_Contig15_198_2)

3. (S)-Malate hydro-lyase
   (S)-malate ⇌ fumarate + H2O  (cytosol)
   Genes: (P_littoralis_Contig923_16_5) or (P_littoralis_Contig11_9_2) or (P_littoralis_Contig750_8_1)

4. RXN-14963
   a rhodoquinol + fumarate → a rhodoquinone + succinate  (cytosol)
   Genes: (P_littoralis_Contig1204_7_1) or (P_littoralis_Contig588_37_1) or (P_littoralis_Contig980_15_1) or (P_littoralis_Contig35_190_1) or (P_littoralis_Contig137_25_1)

5. Succinate:CoA ligase (ADP-forming)
   succinate + CoA + ATP ⇌ ADP + phosphate + succinyl-CoA  (cytosol)
   Genes: (P_littoralis_Contig573_34_1) or (P_littoralis_Contig1074_11_1)

6. (R)-2-Methyl-3-oxopropanoyl-CoA CoA-carbonylmutase
   (R)-methylmalonyl-CoA ⇌ succinyl-CoA  (cytosol)
   Genes: P_littoralis_Contig67_114_1

7. Propanoyl-CoA:carbon-dioxide ligase (ADP-forming)
   ATP + propanoyl-CoA + hydrogencarbonate ⇌ H+ + (S)-methylmalonyl-CoA + phosphate + ADP  (cytosol)
   Genes: (P_littoralis_Contig65_62_3) or (P_littoralis_Contig2_106_1) or (P_littoralis_Contig768_24_12) or (P_littoralis_Contig1529_4_1)

Genes: P_littoralis_Contig203_76_2, P_littoralis_Contig149_1_3, P_littoralis_Contig48_61_2, P_littoralis_Contig642_16_1, P_littoralis_Contig187_1_1, P_littoralis_Contig923_16_5, P_littoralis_Contig11_9_2, P_littoralis_Contig750_8_1, P_littoralis_Contig67_114_1, P_littoralis_Contig65_62_3, P_littoralis_Contig2_106_1, P_littoralis_Contig768_24_12, P_littoralis_Contig1529_4_1, P_littoralis_Contig329_52_3, P_littoralis_Contig2_289_1, P_littoralis_Contig6_202_1, P_littoralis_Contig15_198_2, P_littoralis_Contig1204_7_1, P_littoralis_Contig588_37_1, P_littoralis_Contig980_15_1, P_littoralis_Contig35_190_1, P_littoralis_Contig137_25_1, P_littoralis_Contig573_34_1, P_littoralis_Contig1074_11_1